Coenzyme F0 biosynthesis in Micromonospora chersina

Class: Cofactor biosynthesis. Proteins placed by automatic annotation (unreviewed entries).

Member: 5-amino-6-(D-ribitylamino)uracil--L-tyrosine 4-hydroxyphenyl transferase (EC 2.5.1.147); 7,8-didemethyl-8-hydroxy-5-deazariboflavin synthase (EC 4.3.1.32). Genes: GA0070603_3054 (A0A1C6V3B8)
  5-amino-6-(D-ribitylamino)uracil + L-tyrosine + S-adenosyl-L-methionine = 5-amino-5-(4-hydroxybenzyl)-6-(D-ribitylimino)-5,6-dihydrouracil + 2-iminoacetate + 5'-deoxyadenosine + L-methionine + H(+) [RHEA:55200]
  5-amino-5-(4-hydroxybenzyl)-6-(D-ribitylimino)-5,6-dihydrouracil + S-adenosyl-L-methionine = 7,8-didemethyl-8-hydroxy-5-deazariboflavin + 5'-deoxyadenosine + L-methionine + NH4(+) + H(+) [RHEA:55204]
